Organism: Musa acuminata
Source: MapMan bin assignment (PLAZA 5.0)

Components (18):
Ma02_g01440, Ma05_g04960, Ma05_g19610, Ma06_g19760, Ma06_g27050, Ma06_g27080, Ma06_g33330, Ma07_g00800, Ma07_g02860, Ma07_g05760, Ma09_g23650, Ma10_g04270, Ma10_g15910, Ma11_g01330, Ma11_g08320, Ma11_g14960, Ma11_g17610, mito7_g00020

Assembly (3):
Ma06_g15830, Ma11_g09240, Ma08_g18880

MapMan bin: Cellular respiration > tricarboxylic acid cycle > succinate dehydrogenase complex
Identifier: 2.3.6
Parent bin: Cellular respiration > tricarboxylic acid cycle
Child terms with annotated genes: Cellular respiration > tricarboxylic acid cycle > succinate dehydrogenase complex > components (18); Cellular respiration > tricarboxylic acid cycle > succinate dehydrogenase complex > assembly (3)
